Biosynthesis of DHA-derived SPMs

Organism: Mus musculus
Source: Reactome R-MMU-9018677; GO: long-chain fatty acid biosynthetic process (GO:0042759)

Inferred computationally, by protein orthology, from the curated human pathway; names of forms and residue numbers follow that pathway's proteins.

Evidence (PubMed): 21766791, 12391014, 19050288, 25359497, 28694914

Parent pathway: Biosynthesis of specialized proresolving mediators (SPMs)
Sub-pathways:
- Biosynthesis of DHA-derived sulfido conjugates
- Biosynthesis of D-series resolvins
- Biosynthesis of protectins
- Biosynthesis of aspirin-triggered D-series resolvins
- Biosynthesis of maresins

Steps, following the curated links (steps without a link are placed after those that make their inputs):

Step 1. ALOX15 oxidises DHA to 17(S)-Hp-DHA
Inputs: DHA + O2
Outputs: 17(S)-Hp-DHA
Takes place in: cytosol
Catalysed by: ALOX15, arachidonate 15-lipoxygenase activity (EC 1.13.11.33)
Where:
  DHA = (4Z,7Z,10Z,13Z,16Z,19Z)-docosahexaenoate
  17(S)-Hp-DHA = (4Z,7Z,10Z,13Z,15E,17S,19Z)-17-hydroperoxydocosahexaenoate
Evidence (PubMed): 12590139, 25713027, 2147774
Followed by: step 2
Leads on, in another pathway, to: ALOX15 oxidises 17(S)-Hp-DHA to PDX (in Biosynthesis of protectins); GPX4-2 reduces 17(S)-Hp-DHA to 17(S)-HDHA (in Biosynthesis of D-series resolvins)

Step 2. ALOX15 dehydrogenates 17(S)-Hp-DHA to 16S,17S-epoxy-DHA
Inputs: 17(S)-Hp-DHA + NADP+
Outputs: NADPH + 16S,17S-epoxy-DHA
Takes place in: cytosol
Catalysed by: ALOX15, arachidonate 15-lipoxygenase activity (EC 1.13.11.33)
Where:
  16S,17S-epoxy-DHA = (16S,17S)-epoxy-(4Z,7Z,10Z,12E,14E,19Z)-docosahexaenoate
Evidence (PubMed): 17055291, 12590139, 16424216, 26580578, 26878209, 25713027
Leads on, in another pathway, to: LTA4H:Zn2+ hydrolyses 16S,17S-epoxy-DHA to (N)PD1 (in Biosynthesis of protectins)

Step 3. ALOX12:Fe2+ oxidises DHA to 14(S)-Hp-DHA
Inputs: DHA + O2
Outputs: 14(S)-Hp-DHA
Takes place in: cytosol
Catalysed by: ALOX12:Fe2+, oxidoreductase activity, acting on single donors with incorporation of molecular oxygen, incorporation of two atoms of oxygen (EC 1.13.11)
Where:
  14(S)-Hp-DHA = (4Z,8E,10Z,12E,14S,16Z,19Z)-14-hydroperoxydocosahexaenoate
  ALOX12:Fe2+ = complex of Fe2+, ALOX12
Evidence (PubMed): 25036362, 17476353, 19103881, 27791009
Followed by: step 4
Leads on, in another pathway, to: ALOX5 oxidises 14(S)-Hp-DHA to 7(S),14(S)-diHp-DHA (in Biosynthesis of maresins)

Step 4. ALOX12:Fe2+ dehydrogenates 14(S)-Hp-DHA to 13(S),14(S)-epoxy-DHA
Inputs: 14(S)-Hp-DHA + NADP+
Outputs: NADPH + 13(S),14(S)-epoxy-DHA
Takes place in: cytosol
Catalysed by: ALOX12:Fe2+, arachidonate 12(S)-lipoxygenase activity (EC 1.13.11.31)
Where:
  13(S),14(S)-epoxy-DHA = (13S,14S)-epoxy-(4Z,7Z,9E,11E,16Z,19Z)-docosahexaenoate
Evidence (PubMed): 23504711, 25036362, 19103881, 27791009
Leads on, in another pathway, to: GSTM4 dimer transfers GSH to 13(S),14(S)-epoxy-DHA to form MCTR1 (in Biosynthesis of maresin conjugates in tissue regeneration (MCTR))

Step 5. Ac-PTGS2 dimer oxidises DHA to 17(R)-Hp-DHA
Inputs: DHA + O2
Outputs: 17(R)-Hp-DHA
Takes place in: cytosol
Catalysed by: Ac-PTGS2 dimer [endoplasmic reticulum membrane], oxidoreductase activity, acting on single donors with incorporation of molecular oxygen (active unit: O-acetyl-L-serine-PTGS2 (Ptgs2)) (EC 1.13)
Where:
  17(R)-Hp-DHA = (4Z,7Z,10Z,13Z,15E,17R,19Z)-17-hydroperoxydocosahexaenoic acid
  Ac-PTGS2 dimer = complex of PTGS2, O-acetyl-L-serine-PTGS2 (Ptgs2), heme b
  O-acetyl-L-serine-PTGS2 (Ptgs2): with O-acetyl-L-serine at 516
Evidence (PubMed): 26859324, 12391014, 25139562, 23786234, 17244615
Follows, from another pathway: ASA- acetylates PTGS2 (in Synthesis of Prostaglandins (PG) and Thromboxanes (TX))
Leads on, in another pathway, to: ALOX15 dehydrogenates 17(R)-Hp-DHA to 17R(16)-epoxy-DHA (in Biosynthesis of protectins); GPX4-2 reduces 17(R)-Hp-DHA to 17(R)-HDHA (in Biosynthesis of aspirin-triggered D-series resolvins)

Genes (sub-pathways included) (24): Alox12, Alox15, Alox5, Cyp1a1, Cyp1a2, Cyp2c65, Cyp2c66, Cyp2d22, Cyp2e1, Cyp3a11, Cyp3a13, Cyp3a16, Cyp3a25, Cyp3a41a, Cyp3a44, Cyp3a57, Cyp3a59, Ephx2, Gpx4, Gstm4, Hpgd, Lta4h, Ltc4s, Ptgs2